A KEGG organism pathway
Organism: Colletotrichum lupini (Eukaryotes > Fungi > Ascomycetes > Sordariomycetes)
The steps and any description are KEGG's general ones. This genome's genes are matched to them by orthology.
Only part of this genome's gene assignments is listed here.

Reaction sequence 1 (genes listed for only part of it)
1. 1-Phosphatidyl-D-myo-inositol => 1-Phosphatidyl-1D-myo-inositol 4-phosphate. ATP + 1-Phosphatidyl-D-myo-inositol <=> ADP + 1-Phosphatidyl-1D-myo-inositol 4-phosphate (R03361, EC 2.7.1.67). Catalysed by phosphatidylinositol 4-kinase A: CLUP02_12476; phosphatidylinositol 4-kinase type 2: CLUP02_14958; phosphatidylinositol 4-kinase B: CLUP02_02994.
2. 1-Phosphatidyl-1D-myo-inositol 4-phosphate => 1-Phosphatidyl-D-myo-inositol 4,5-bisphosphate. ATP + 1-Phosphatidyl-1D-myo-inositol 4-phosphate <=> ADP + 1-Phosphatidyl-D-myo-inositol 4,5-bisphosphate (R03469, EC 2.7.1.68). Catalysed by 1-phosphatidylinositol-4-phosphate 5-kinase: CLUP02_12937.
3. 1-Phosphatidyl-D-myo-inositol 4,5-bisphosphate => D-myo-Inositol 1,4,5-trisphosphate. 1-Phosphatidyl-D-myo-inositol 4,5-bisphosphate + H2O <=> D-myo-Inositol 1,4,5-trisphosphate + 1,2-Diacyl-sn-glycerol (R03435, EC 3.1.4.11). Catalysed by phosphatidylinositol phospholipase C, delta: CLUP02_01585, CLUP02_07715, CLUP02_08655.
4. D-myo-Inositol 1,4,5-trisphosphate => 1D-myo-Inositol 1,3,4,5-tetrakisphosphate. Reaction R03433.

Further reactions
* 1D-myo-Inositol 3-phosphate => myo-Inositol. 1D-myo-Inositol 3-phosphate + H2O <=> myo-Inositol + Orthophosphate (R01187, EC 3.1.3.25). Catalysed by myo-inositol-1(or 4)-monophosphatase: CLUP02_14469.
* 1D-myo-Inositol 1,3,4,5,6-pentakisphosphate => Phytic acid. Phytic acid + ADP <=> 1D-myo-Inositol 1,3,4,5,6-pentakisphosphate + ATP (R05202, EC 2.7.1.158). Catalysed by inositol-pentakisphosphate 2-kinase: CLUP02_03981.
* 1-Phosphatidyl-D-myo-inositol => Inositol 1-phosphate. 1-Phosphatidyl-D-myo-inositol + H2O <=> Inositol 1-phosphate + 1,2-Diacyl-sn-glycerol (R03332, EC 3.1.4.11, 4.6.1.13). Catalysed by 1-phosphatidylinositol phosphodiesterase: CLUP02_12289, CLUP02_17648; phosphatidylinositol phospholipase C, delta: CLUP02_01585, CLUP02_07715, CLUP02_08655.
* Inositol 1-phosphate => myo-Inositol. Inositol 1-phosphate + H2O <=> myo-Inositol + Orthophosphate (R01185, EC 3.1.3.25). Catalysed by myo-inositol-1(or 4)-monophosphatase: CLUP02_14469.
* myo-Inositol <=> 2,4,6/3,5-Pentahydroxycyclohexanone. myo-Inositol + NAD+ <=> 2,4,6/3,5-Pentahydroxycyclohexanone + NADH + H+ (R01183, EC 1.1.1.18). Catalysed by myo-inositol 2-dehydrogenase / D-chiro-inositol 1-dehydrogenase: CLUP02_04332, CLUP02_04445, CLUP02_14085, CLUP02_14087.
* 3-Oxopropanoate => Acetyl-CoA. 3-Oxopropanoate + CoA + NAD+ <=> Acetyl-CoA + CO2 + NADH + H+ (R00705, EC 1.2.1.18, 1.2.1.27). Catalysed by malonate-semialdehyde dehydrogenase (acetylating) / methylmalonate-semialdehyde dehydrogenase: CLUP02_05619.
* 3-Oxopropanoate => Acetyl-CoA. 3-Oxopropanoate + CoA + NADP+ <=> Acetyl-CoA + CO2 + NADPH + H+ (R00706, EC 1.2.1.18). Catalysed by malonate-semialdehyde dehydrogenase (acetylating) / methylmalonate-semialdehyde dehydrogenase: CLUP02_05619.
* Glycerone phosphate => D-Glyceraldehyde 3-phosphate. D-Glyceraldehyde 3-phosphate <=> Glycerone phosphate (R01015, EC 5.3.1.1). Catalysed by triosephosphate isomerase (TIM): CLUP02_03186, CLUP02_12910.
* myo-Inositol => D-Glucuronate. myo-Inositol + Oxygen <=> D-Glucuronate + H2O (R01184, EC 1.13.99.1). Catalysed by inositol oxygenase: CLUP02_15764.
* myo-Inositol => 1-Phosphatidyl-D-myo-inositol. CDP-diacylglycerol + myo-Inositol <=> CMP + 1-Phosphatidyl-D-myo-inositol (R01802, EC 2.7.8.11). Catalysed by CDP-diacylglycerol--inositol 3-phosphatidyltransferase: CLUP02_01025.
* 1-Phosphatidyl-D-myo-inositol => 1-Phosphatidyl-1D-myo-inositol 3-phosphate. ATP + 1-Phosphatidyl-D-myo-inositol <=> ADP + 1-Phosphatidyl-1D-myo-inositol 3-phosphate (R03362, EC 2.7.1.137). Catalysed by phosphatidylinositol 3-kinase: CLUP02_08703.
* 1-Phosphatidyl-D-myo-inositol 4,5-bisphosphate => 1-Phosphatidyl-1D-myo-inositol 4-phosphate. 1-Phosphatidyl-D-myo-inositol 4,5-bisphosphate + H2O <=> 1-Phosphatidyl-1D-myo-inositol 4-phosphate + Orthophosphate (R04404, EC 3.1.3.36). Catalysed by inositol polyphosphate 5-phosphatase INPP5B/F: CLUP02_09628; synaptojanin: CLUP02_05989.
* 1-Phosphatidyl-1D-myo-inositol 3-phosphate => 1-Phosphatidyl-1D-myo-inositol 3,5-bisphosphate. ATP + 1-Phosphatidyl-1D-myo-inositol 3-phosphate <=> ADP + 1-Phosphatidyl-1D-myo-inositol 3,5-bisphosphate (R05802, EC 2.7.1.150). Catalysed by 1-phosphatidylinositol-3-phosphate 5-kinase: CLUP02_13757.
* 1-Phosphatidyl-1D-myo-inositol 3,5-bisphosphate => 1-Phosphatidyl-1D-myo-inositol 5-phosphate. 1-Phosphatidyl-1D-myo-inositol 3,5-bisphosphate + H2O <=> 1-Phosphatidyl-1D-myo-inositol 5-phosphate + Orthophosphate (R10928, EC 3.1.3.95). Catalysed by myotubularin-related protein 6/7/8: CLUP02_03784.
* Phosphatidylinositol-3,4,5-trisphosphate => 1-Phosphatidyl-1D-myo-inositol 3,4-bisphosphate. Phosphatidylinositol-3,4,5-trisphosphate + H2O <=> 1-Phosphatidyl-1D-myo-inositol 3,4-bisphosphate + Orthophosphate (R09827, EC 3.1.3.36). Catalysed by inositol polyphosphate 5-phosphatase INPP5B/F: CLUP02_09628; synaptojanin: CLUP02_05989.
* myo-Inositol 4-phosphate => myo-Inositol. myo-Inositol 4-phosphate + H2O <=> myo-Inositol + Orthophosphate (R01186, EC 3.1.3.25). Catalysed by myo-inositol-1(or 4)-monophosphatase: CLUP02_14469.
* Phytic acid => D-myo-Inositol 1,2,4,5,6-pentakisphosphate. Phytic acid + H2O <=> D-myo-Inositol 1,2,4,5,6-pentakisphosphate + Orthophosphate (R03371, EC 3.1.3.8). Catalysed by 3-phytase: CLUP02_11796.
* Phytic acid => 1-Diphosinositol pentakisphosphate. ATP + Phytic acid <=> ADP + 1-Diphosinositol pentakisphosphate (R05799, EC 2.7.4.24). Catalysed by inositol-hexakisphosphate/diphosphoinositol-pentakisphosphate 1-kinase: CLUP02_15227.
* 1-Diphosinositol pentakisphosphate => 1D-myo-Inositol 1,5-bis(diphosphate) 2,3,4,6-tetrakisphosphate. ATP + 1-Diphosinositol pentakisphosphate <=> ADP + 1D-myo-Inositol 1,5-bis(diphosphate) 2,3,4,6-tetrakisphosphate (R10548, EC 2.7.4.21). Catalysed by inositol-hexakisphosphate 5-kinase: CLUP02_02139.
* Phytic acid => 5-PP-InsP5. ATP + Phytic acid <=> ADP + 5-PP-InsP5 (R09087, EC 2.7.4.21). Catalysed by inositol-hexakisphosphate 5-kinase: CLUP02_02139.
* 5-PP-InsP5 => 1D-myo-Inositol 1,5-bis(diphosphate) 2,3,4,6-tetrakisphosphate. ATP + 5-PP-InsP5 <=> ADP + 1D-myo-Inositol 1,5-bis(diphosphate) 2,3,4,6-tetrakisphosphate (R08964, EC 2.7.4.24). Catalysed by inositol-hexakisphosphate/diphosphoinositol-pentakisphosphate 1-kinase: CLUP02_15227.
* D-Glucose 6-phosphate <=> 1D-myo-Inositol 3-phosphate (R07324, EC 5.5.1.4). Catalysed by myo-inositol-1-phosphate synthase: CLUP02_10452.
* 1D-chiro-Inositol <=> 1-Keto-D-chiro-inositol. 1D-chiro-Inositol + NAD+ <=> 1-Keto-D-chiro-inositol + NADH + H+ (R09951, EC 1.1.1.369). Catalysed by myo-inositol 2-dehydrogenase / D-chiro-inositol 1-dehydrogenase: CLUP02_04332, CLUP02_04445, CLUP02_14085, CLUP02_14087.

The pathway described above: Inositol phosphate metabolism - Colletotrichum lupini
KEGG pathway clup00562
Class: Metabolism > Carbohydrate metabolism
